A KEGG organism pathway
Organism: Grimontia kaedaensis (Prokaryotes > Bacteria > other Gammaproteobacteria > Grimontia)
Projected from a reference pathway through KEGG orthologs, so not all of it need apply to this organism.

Reactions:
Benzoyl phosphate => Benzoate. Benzoyl phosphate + H2O <=> Benzoate + Orthophosphate (R01421, EC 3.6.1.7). Catalysed by acylphosphatase: yccX (K6Q96_10460).
3,4-Dihydroxybenzoate => 4-Carboxy-2-hydroxymuconate semialdehyde. 3,4-Dihydroxybenzoate + Oxygen <=> 4-Carboxy-2-hydroxymuconate semialdehyde (R01632, EC 1.13.11.8). Catalysed by protocatechuate 4,5-dioxygenase, alpha chain: ligA (K6Q96_09550); protocatechuate 4,5-dioxygenase, beta chain: K6Q96_09545.
Phenol => 4-Hydroxybenzoate. 4-Hydroxybenzoate <=> Phenol + CO2 (R01238, EC 4.1.1.61). Catalysed by flavin prenyltransferase: K6Q96_15115.
Benzonitrile => Benzoate. Benzonitrile + 2 H2O <=> Benzoate + Ammonia (R05591, EC 3.5.5.1). Catalysed by nitrilase: K6Q96_19035.
Benzamide => Benzoate. Benzamide + H2O <=> Benzoate + Ammonia (R05590, EC 3.5.1.4). Catalysed by amidase: K6Q96_09630.
3-O-Methylgallate => 2-Pyrone-4,6-dicarboxylate. 3-O-Methylgallate + Oxygen <=> 2-Pyrone-4,6-dicarboxylate + Methanol (R04280, EC 1.13.11.8). Catalysed by protocatechuate 4,5-dioxygenase, alpha chain: ligA; protocatechuate 4,5-dioxygenase, beta chain: K6Q96_09545.
2-Pyrone-4,6-dicarboxylate => (1E)-4-Oxobut-1-ene-1,2,4-tricarboxylate. 2-Pyrone-4,6-dicarboxylate + H2O <=> (1E)-4-Oxobut-1-ene-1,2,4-tricarboxylate (R04277, EC 3.1.1.57). Catalysed by 2-pyrone-4,6-dicarboxylate lactonase: K6Q96_09565.
3-Hydroxy-5-oxohexanoate => 3-Hydroxy-5-oxohexanoyl-CoA. 3-Hydroxy-5-oxohexanoate + Acetyl-CoA <=> 3-Hydroxy-5-oxohexanoyl-CoA + Acetate (R07832, EC 2.8.3.8). Catalysed by acetate CoA/acetoacetate CoA-transferase alpha subunit: K6Q96_17355; acetate CoA/acetoacetate CoA-transferase beta subunit: K6Q96_17360.
Gallate => (1E)-4-Oxobut-1-ene-1,2,4-tricarboxylate. Gallate + Oxygen <=> (1E)-4-Oxobut-1-ene-1,2,4-tricarboxylate (R09565, EC 1.13.11.8). Catalysed by protocatechuate 4,5-dioxygenase, alpha chain: ligA; protocatechuate 4,5-dioxygenase, beta chain: K6Q96_09545.
3-O-Methylgallate => 4-Carboxy-2-hydroxy-6-methoxy-6-oxohexa-2,4-dienoate. 3-O-Methylgallate + Oxygen <=> 4-Carboxy-2-hydroxy-6-methoxy-6-oxohexa-2,4-dienoate (R09272, EC 1.13.11.8). Catalysed by protocatechuate 4,5-dioxygenase, alpha chain: ligA; protocatechuate 4,5-dioxygenase, beta chain: K6Q96_09545.
2-Hydroxy-2-hydropyrone-4,6-dicarboxylate + NAD+ <=> 2-Pyrone-4,6-dicarboxylate + NADH + H+ (R04278, EC 1.1.1.312). Catalysed by 2-hydroxy-4-carboxymuconate semialdehyde hemiacetal dehydrogenase: K6Q96_09540.
2-Hydroxy-2-hydropyrone-4,6-dicarboxylate + NADP+ <=> 2-Pyrone-4,6-dicarboxylate + NADPH + H+ (R04279, EC 1.1.1.312). Catalysed by 2-hydroxy-4-carboxymuconate semialdehyde hemiacetal dehydrogenase: K6Q96_09540.

The pathway described above: Aminobenzoate degradation - Grimontia kaedaensis
KEGG pathway gkd00627
Class: Metabolism > Xenobiotics biodegradation and metabolism
